Organism: Salinarimonas soli. Proteins placed by automatic annotation (unreviewed entries).

Sub-pathway: UDP-alpha-D-glucuronate from UDP-alpha-D-glucose
Step 1 of 1: UDP-glucose 6-dehydrogenase (EC 1.1.1.22). Genes: F0L46_13055 (A0A5B2VEV2)
  UDP-alpha-D-glucose + 2 NAD(+) + H2O = UDP-alpha-D-glucuronate + 2 NADH + 3 H(+) [RHEA:23596]

Pathway: UDP-alpha-D-glucuronate biosynthesis (nucleotide-sugar biosynthesis) in Salinarimonas soli.
